# Micall1
Organism: Rattus norvegicus (translated from human by orthology)
Identifier: A0A8I5YBZ3

Regulation collected from pathway and interaction resources:
1. Signalling regulators without a cited paper, each acts on Micall1: Cdk2 [HPRD, PhosphoSite, iPTMnet, phosphoELM]
2. Binding partners, no direction known: Ehd1 [HINT, IntAct; PMID 19864458, 20106972, 22456504, 27189942, 33961781, 22284051]; Ehd3 [HINT, IntAct; PMID 19864458, 27189942, 33961781]; Ywhab [DOMINO, HINT, HPRD, IntAct, SPIKE; PMID 15324660, 17353931, 33961781, 35271311]; Ywhag [DOMINO, HINT, HPRD, IntAct, SPIKE; PMID 15324660, 17353931, 33961781, 35271311, 36931259]